Photosynthesis > calvin cycle > ribulose-1,5-bisphosphat carboxylase/oxygenase (RuBisCo) activity > RuBisCo assembly > CPN60 chaperonin heterodimer > subunit alpha
Acer truncatum, MapMan bin assignment (PLAZA 5.0)

Identifier: 1.2.1.2.1.1
Parent bin: Photosynthesis > calvin cycle > ribulose-1,5-bisphosphat carboxylase/oxygenase (RuBisCo) activity > RuBisCo assembly > CPN60 chaperonin heterodimer

Genes assigned to this bin (2):
- Atru.chr10.555
- Atru.chr3.3570
